# Carbohydrate metabolism > sucrose metabolism > degradation > invertase activities > acid beta-fructofuranosidase (CWIN)

Organism: Durio zibethinus
Source: MapMan bin assignment (PLAZA 5.0)

Genes assigned to this bin (6):
- Duzib093G0376
- Duzib128G0196
- Duzib128G0847
- Duzib168G1049
- Duzib177G1215
- Duzib235G1531

Identifier: 3.1.4.1.1
Parent bin: Carbohydrate metabolism > sucrose metabolism > degradation > invertase activities
